Glycolysis / Gluconeogenesis in Pleomorphomonas oryzae DSM 16300
Subsystem of EMBL GEMs Pleomorphomonas oryzae DSM 16300, a genome-scale metabolic model of Pleomorphomonas oryzae DSM 16300. It holds 24 reactions and 35 genes.
The model file names no subsystems; reactions are grouped by the subsystem or pathway that their identifiers have in BiGG, VMH, KEGG or MetaCyc, so a group may be only a fragment of its pathway.

1. Alcohol dehydrogenase (ethanol, NADP) (ALCD2y), EC 1.1.1.1, 1.1.1.184, 1.1.1.2
   Ethanol + Nicotinamide adenine dinucleotide phosphate ⇌ Acetaldehyde + H+ + Nicotinamide adenine dinucleotide phosphate - reduced  (cytosol)
   Genes: WP_026792228.1

2. Enolase (ENO), EC 4.2.1.11
   D-Glycerate 2-phosphate ⇌ H2O + Phosphoenolpyruvate  (cytosol)
   Genes: WP_026791864.1

3. Pyruvate kinase (PYK), EC 2.7.1.40
   ADP + H+ + Phosphoenolpyruvate → ATP + Pyruvate  (cytosol)
   Genes: WP_026792809.1 or WP_036839570.1

4. L-lactate dehydrogenase (LDH_L), EC 1.1.1.27
   L-Lactate + Nicotinamide adenine dinucleotide ⇌ H+ + Nicotinamide adenine dinucleotide - reduced + Pyruvate  (cytosol)
   Genes: WP_026791309.1

5. Glucose 6 phosphate isomerase (G6PI3), EC 5.3.1.9
   Beta D glucose 6 phosphate ⇌ D-Fructose 6-phosphate  (cytosol)

6. Fructose 6-phosphate aldolase (F6PA), EC 4.1.2
   D-Fructose 6-phosphate ⇌ Dihydroxyacetone + Glyceraldehyde 3-phosphate  (cytosol)
   Genes: WP_026789978.1

7. Fructose-bisphosphate aldolase (FBA), EC 4.1.2.13
   D-Fructose 1,6-bisphosphate ⇌ Dihydroxyacetone phosphate + Glyceraldehyde 3-phosphate  (cytosol)
   Genes: WP_026790058.1 or WP_026790193.1

8. Triose-phosphate isomerase (TPI), EC 5.3.1.1
   Dihydroxyacetone phosphate ⇌ Glyceraldehyde 3-phosphate  (cytosol)
   Genes: WP_026789581.1 or WP_026792693.1 or WP_084633206.1

9. Glyceraldehyde-3-phosphate dehydrogenase (GAPD), EC 1.2.1.59
   Glyceraldehyde 3-phosphate + Nicotinamide adenine dinucleotide + Phosphate ⇌ 3-Phospho-D-glyceroyl phosphate + H+ + Nicotinamide adenine dinucleotide - reduced  (cytosol)
   Genes: WP_026791640.1 or WP_026792694.1

10. Glyceraldehyde-3-phosphate dehydrogenase (NAD(P)+) (phosphorylating) (GAPDi_nadp), EC 1.2.1.59
   3-Phospho-D-glyceroyl phosphate + H+ + Nicotinamide adenine dinucleotide phosphate - reduced → Glyceraldehyde 3-phosphate + Nicotinamide adenine dinucleotide phosphate + Phosphate  (cytosol)
   Genes: WP_026792694.1

11. Phosphoglycerate kinase (PGK), EC 2.7.2.3
   3-Phospho-D-glycerate + ATP ⇌ 3-Phospho-D-glyceroyl phosphate + ADP  (cytosol)
   Genes: WP_026792693.1

12. Phosphofructokinase (PFK), EC 2.7.1.11
   ATP + D-Fructose 6-phosphate → ADP + D-Fructose 1,6-bisphosphate + H+  (cytosol)
   Genes: WP_026792749.1

13. Fructose-bisphosphatase (FBP), EC 3.1.3.11
   D-Fructose 1,6-bisphosphate + H2O → D-Fructose 6-phosphate + Phosphate  (cytosol)
   Genes: WP_026791289.1 or WP_026792661.1

14. Glucose-6-phosphate isomerase (PGI), EC 5.3.1.9
   D-Glucose 6-phosphate ⇌ D-Fructose 6-phosphate  (cytosol)
   Genes: WP_026792360.1

15. Glycine-cleavage complex (GCCc), EC 1.8.1.4
   Nicotinamide adenine dinucleotide + Dihydrolipolprotein → H+ + Nicotinamide adenine dinucleotide - reduced + Lipoylprotein  (cytosol)
   Genes: WP_026791541.1

16. Hexokinase (D-glucose:ATP) (HEX1), EC 2.7.1.2
   ATP + D-Glucose → ADP + D-Glucose 6-phosphate + H+  (cytosol)
   Genes: WP_026789547.1 or WP_026790016.1 or WP_026790409.1 or WP_026790702.1 or WP_026791324.1 or WP_026792940.1 or WP_084633304.1

17. PEPCK re (PEPCK_re), EC 4.1.1.32
   GTP + Oxaloacetate → CO2 + GDP + Phosphoenolpyruvate  (cytosol)
   Genes: WP_026791816.1

18. Phosphoglycerate mutase (PGM), EC 5.4.2.12
   D-Glycerate 2-phosphate ⇌ 3-Phospho-D-glycerate  (cytosol)
   Genes: WP_026789932.1 or WP_026790951.1 or WP_026791163.1

19. 1,4-alpha-glucan branching enzyme (glycogen -> bglycogen) (GLBRAN2), EC 2.4.1.18
   Glycogen → Branching glycogen  (cytosol)
   Genes: WP_084632761.1

20. Glycogen phosphorylase (GLCP2), EC 2.4.1.1
   Branching glycogen + Phosphate → D-Glucose 1-phosphate  (cytosol)
   Genes: WP_026791151.1

21. Glucose-1-phosphate adenylyltransferase (GLGC), EC 2.7.7.27
   ATP + D-Glucose 1-phosphate + H+ → ADPglucose + Diphosphate  (cytosol)
   Genes: WP_026791802.1

22. Glycogen synthase (ADPGlc) (GLCS1), EC 2.4.1.21
   ADPglucose → ADP + Glycogen + H+  (cytosol)
   Genes: WP_026789949.1 or WP_026791801.1

23. Glycogen phosphorylase (GLCP)
   Glycogen + Phosphate → D-Glucose 1-phosphate  (cytosol)
   Genes: WP_026791151.1

24. Glycogen debranching enzyme (bglycogen -> glycogen) (GLDBRAN2), EC 2.4.1.18
   Branching glycogen → Glycogen  (cytosol)
   Genes: WP_026791800.1

Genes: WP_026792228.1, WP_026791864.1, WP_026789978.1, WP_026790058.1, WP_026790193.1, WP_026791289.1, WP_026792661.1, WP_026791640.1, WP_026792694.1, WP_026791541.1, WP_084632761.1, WP_026791151.1, WP_026789949.1, WP_026791801.1, WP_026791800.1, WP_026791802.1, WP_026789547.1, WP_026790016.1, WP_026790409.1, WP_026790702.1, WP_026791324.1, WP_026792940.1, WP_084633304.1, WP_026791309.1, WP_026791816.1, WP_026792749.1, WP_026792360.1, WP_026792693.1, WP_026789932.1, WP_026790951.1, WP_026791163.1, WP_026792809.1, WP_036839570.1, WP_026789581.1, WP_084633206.1